# Glycerophospholipid metabolism - Candidatus Caldarchaeum subterraneum
KEGG pathway csu00564
Organism: Candidatus Caldarchaeum subterraneum (Prokaryotes > Archaea > Nitrososphaerota > Caldarchaeum)
Derived from the reference map by orthology, which does not show that the pathway is active here.
Class: Metabolism > Lipid metabolism

[Reactions]
* Glycerone phosphate => sn-Glycerol 1-phosphate. sn-Glycerol 1-phosphate + NAD+ <=> Glycerone phosphate + NADH + H+ (R05679, EC 1.1.1.261). Catalysed by glycerol-1-phosphate dehydrogenase [NAD(P)+]: CSUB_C1615.
* sn-Glycerol 1-phosphate => 3-(O-Geranylgeranyl)-sn-glycerol 1-phosphate. Geranylgeranyl diphosphate + sn-Glycerol 1-phosphate <=> Diphosphate + 3-(O-Geranylgeranyl)-sn-glycerol 1-phosphate (R04158, EC 2.5.1.41). Catalysed by phosphoglycerol geranylgeranyltransferase: CSUB_C1094.
* 3-(O-Geranylgeranyl)-sn-glycerol 1-phosphate => 2,3-Bis-(O-geranylgeranyl)-sn-glycerol 1-phosphate. Geranylgeranyl diphosphate + 3-(O-Geranylgeranyl)-sn-glycerol 1-phosphate <=> Diphosphate + 2,3-Bis-(O-geranylgeranyl)-sn-glycerol 1-phosphate (R04520, EC 2.5.1.42). Catalysed by geranylgeranylglycerol-phosphate geranylgeranyltransferase: CSUB_C0346.
* 2,3-Bis-(O-geranylgeranyl)-sn-glycerol 1-phosphate => CDP-2,3-bis-(O-geranylgeranyl)-sn-glycerol. CTP + 2,3-Bis-(O-geranylgeranyl)-sn-glycerol 1-phosphate <=> Diphosphate + CDP-2,3-bis-(O-geranylgeranyl)-sn-glycerol (R08966, EC 2.7.7.67). Catalysed by CDP-2,3-bis-(O-geranylgeranyl)-sn-glycerol synthase: CSUB_C0502.
* 2,3-Bis-(O-geranylgeranyl)-sn-glycerol 1-phosphate => 2,3-Bis-(O-phytanyl)-sn-glycerol 1-phosphate. 2,3-Bis-(O-phytanyl)-sn-glycerol 1-phosphate + 8 NAD+ <=> 2,3-Bis-(O-geranylgeranyl)-sn-glycerol 1-phosphate + 8 NADH + 8 H+ (R10325, EC 1.3.1.101). Catalysed by digeranylgeranylglycerophospholipid reductase: CSUB_C1610.
* 2,3-Bis-(O-geranylgeranyl)-sn-glycerol 1-phosphate => 2,3-Bis-(O-phytanyl)-sn-glycerol 1-phosphate. 2,3-Bis-(O-phytanyl)-sn-glycerol 1-phosphate + 8 NADP+ <=> 2,3-Bis-(O-geranylgeranyl)-sn-glycerol 1-phosphate + 8 NADPH + 8 H+ (R10326, EC 1.3.1.101). Catalysed by digeranylgeranylglycerophospholipid reductase: CSUB_C1610.
* 2,3-Bis-(O-geranylgeranyl)-sn-glycerol 1-phosphate => 2,3-Bis-(O-phytanyl)-sn-glycerol 1-phosphate. 2,3-Bis-(O-phytanyl)-sn-glycerol 1-phosphate + Acceptor <=> 2,3-Bis-(O-geranylgeranyl)-sn-glycerol 1-phosphate + Reduced acceptor (R10331, EC 1.3.7.11). Catalysed by digeranylgeranylglycerophospholipid reductase: CSUB_C1610.
* Glycerone phosphate => sn-Glycerol 1-phosphate. sn-Glycerol 1-phosphate + NADP+ <=> Glycerone phosphate + NADPH + H+ (R05680, EC 1.1.1.261). Catalysed by glycerol-1-phosphate dehydrogenase [NAD(P)+]: CSUB_C1615.
